Pathway: Purine metabolism - Pyrococcus sp. ST04
KEGG pathway pys00230
Organism: Pyrococcus sp. ST04 (Prokaryotes > Archaea > Methanobacteriota > Pyrococcus)
Projected from a reference pathway through KEGG orthologs, so not all of it need apply to this organism.
Class: Metabolism > Nucleotide metabolism

[Adenine ribonucleotide biosynthesis, IMP => ADP,ATP (module M00049, complete in this genome)]
1) IMP => N6-(1,2-Dicarboxyethyl)-AMP. GTP + IMP + L-Aspartate <=> GDP + Orthophosphate + N6-(1,2-Dicarboxyethyl)-AMP (R01135, EC 6.3.4.4). Catalysed by adenylosuccinate synthase: Py04_0626.
2) N6-(1,2-Dicarboxyethyl)-AMP => AMP. N6-(1,2-Dicarboxyethyl)-AMP <=> Fumarate + AMP (R01083, EC 4.3.2.2). Catalysed by adenylosuccinate lyase: Py04_0766.
3) AMP <=> ADP. ATP + AMP <=> 2 ADP (R00127, EC 2.7.4.3). Catalysed by adenylate kinase: Py04_1169, Py04_1682; adenylate kinase: Py04_0813.
4) ADP <=> ATP. ATP + NDP <=> ADP + Nucleoside triphosphate (R00331, EC 2.7.4.6). Catalysed by nucleoside-diphosphate kinase: Py04_0843.

[De novo purine biosynthesis, PRPP + glutamine => IMP (module M00048, partly present)]
1) 5-Phospho-alpha-D-ribose 1-diphosphate + L-Glutamine => 5-Phosphoribosylamine. 5-Phosphoribosylamine + Diphosphate + L-Glutamate <=> L-Glutamine + 5-Phospho-alpha-D-ribose 1-diphosphate + H2O (R01072, EC 2.4.2.14). Catalysed by amidophosphoribosyltransferase: Py04_0306.
2) 5-Phosphoribosylamine => 5'-Phosphoribosylglycinamide. ATP + 5-Phosphoribosylamine + Glycine <=> ADP + Orthophosphate + 5'-Phosphoribosylglycinamide (R04144, EC 6.3.4.13). Catalysed by phosphoribosylamine---glycine ligase: Py04_0507.
3) 5'-Phosphoribosylglycinamide => 5'-Phosphoribosyl-N-formylglycinamide. Formate + ATP + 5'-Phosphoribosylglycinamide <=> ADP + Orthophosphate + 5'-Phosphoribosyl-N-formylglycinamide (R06974, EC 6.3.1.21). Catalysed by phosphoribosylglycinamide formyltransferase 2: Py04_0512.
4) 5'-Phosphoribosyl-N-formylglycinamide => 2-(Formamido)-N1-(5'-phosphoribosyl)acetamidine. ATP + 5'-Phosphoribosyl-N-formylglycinamide + L-Glutamine + H2O <=> ADP + Orthophosphate + 2-(Formamido)-N1-(5'-phosphoribosyl)acetamidine + L-Glutamate (R04463, EC 6.3.5.3). Catalysed by phosphoribosylformylglycinamidine synthase subunit PurS: Py04_0351; phosphoribosylformylglycinamidine synthase subunit PurQ / glutaminase: Py04_0352; phosphoribosylformylglycinamidine synthase subunit PurL: Py04_0353.
5) 2-(Formamido)-N1-(5'-phosphoribosyl)acetamidine => Aminoimidazole ribotide. ATP + 2-(Formamido)-N1-(5'-phosphoribosyl)acetamidine <=> ADP + Orthophosphate + Aminoimidazole ribotide (R04208, EC 6.3.3.1). Catalysed by phosphoribosylformylglycinamidine cyclo-ligase: Py04_0513.
6) Aminoimidazole ribotide => 5-Carboxyamino-1-(5-phospho-D-ribosyl)imidazole. ATP + Aminoimidazole ribotide + HCO3- <=> ADP + Orthophosphate + 5-Carboxyamino-1-(5-phospho-D-ribosyl)imidazole (R07404, EC 6.3.4.18). Catalysed by 5-(carboxyamino)imidazole ribonucleotide synthase: Py04_0510.
7) 5-Carboxyamino-1-(5-phospho-D-ribosyl)imidazole <=> 1-(5-Phospho-D-ribosyl)-5-amino-4-imidazolecarboxylate (R07405, EC 5.4.99.18). Catalysed by 5-(carboxyamino)imidazole ribonucleotide mutase: Py04_0511.
8) 1-(5-Phospho-D-ribosyl)-5-amino-4-imidazolecarboxylate <=> 1-(5'-Phosphoribosyl)-5-amino-4-(N-succinocarboxamide)-imidazole. ATP + 1-(5-Phospho-D-ribosyl)-5-amino-4-imidazolecarboxylate + L-Aspartate <=> ADP + Orthophosphate + 1-(5'-Phosphoribosyl)-5-amino-4-(N-succinocarboxamide)-imidazole (R04591, EC 6.3.2.6). Catalysed by phosphoribosylaminoimidazole-succinocarboxamide synthase: Py04_0305.
9) 1-(5'-Phosphoribosyl)-5-amino-4-(N-succinocarboxamide)-imidazole <=> 1-(5'-Phosphoribosyl)-5-amino-4-imidazolecarboxamide. 1-(5'-Phosphoribosyl)-5-amino-4-(N-succinocarboxamide)-imidazole <=> Fumarate + 1-(5'-Phosphoribosyl)-5-amino-4-imidazolecarboxamide (R04559, EC 4.3.2.2). Catalysed by adenylosuccinate lyase: Py04_0766.
10) 1-(5'-Phosphoribosyl)-5-amino-4-imidazolecarboxamide => 1-(5'-Phosphoribosyl)-5-formamido-4-imidazolecarboxamide. Formate + ATP + 1-(5'-Phosphoribosyl)-5-amino-4-imidazolecarboxamide <=> ADP + Orthophosphate + 1-(5'-Phosphoribosyl)-5-formamido-4-imidazolecarboxamide (R06975, EC 6.3.4.23). Catalysed by 5-formaminoimidazole-4-carboxamide-1-(beta)-D-ribofuranosyl 5'-monophosphate synthetase: Py04_0506, Py04_1238.
11) 1-(5'-Phosphoribosyl)-5-formamido-4-imidazolecarboxamide <=> IMP. Reaction R01127. No gene is listed for this step.

[Guanine ribonucleotide biosynthesis, IMP => GDP,GTP (module M00050, partly present)]
1) IMP => Xanthosine 5'-phosphate. IMP + NAD+ + H2O <=> Xanthosine 5'-phosphate + NADH + H+ (R01130, EC 1.1.1.205). Catalysed by IMP dehydrogenase: Py04_0435.
2) Xanthosine 5'-phosphate => GMP. ATP + Xanthosine 5'-phosphate + Ammonia <=> AMP + Diphosphate + GMP (R01230, EC 6.3.5.2). Catalysed by GMP synthase (glutamine-hydrolysing): Py04_1239, Py04_1240. Alternatively: ATP + Xanthosine 5'-phosphate + L-Glutamine + H2O <=> AMP + Diphosphate + GMP + L-Glutamate (R01231, EC 6.3.5.2). Catalysed by GMP synthase (glutamine-hydrolysing): Py04_1239, Py04_1240.
3) GMP <=> GDP. Reaction R00332. No gene is listed for this step.
4) GDP <=> GTP. ATP + GDP <=> ADP + GTP (R00330, EC 2.7.4.6). Catalysed by nucleoside-diphosphate kinase: Py04_0843.

[Deoxyribonucleotide biosynthesis, ADP/GDP/CDP/UDP => dATP/dGTP/dCTP/dUTP (module M00053, partly present)]
1) ADP => dADP. dADP + Thioredoxin disulfide + H2O <=> Thioredoxin + ADP (R02017, EC 1.17.4.1). Catalysed by ribonucleoside-diphosphate reductase alpha chain: Py04_0515.
2) dADP <=> dATP. ATP + dADP <=> ADP + dATP (R01137, EC 2.7.4.6). Catalysed by nucleoside-diphosphate kinase: Py04_0843.
3) New starting compound: GDP => dGDP. dGDP + Thioredoxin disulfide + H2O <=> GDP + Thioredoxin (R02019, EC 1.17.4.1). Catalysed by ribonucleoside-diphosphate reductase alpha chain: Py04_0515.
4) dGDP <=> dGTP. ATP + dGDP <=> ADP + dGTP (R01857, EC 2.7.4.6). Catalysed by nucleoside-diphosphate kinase: Py04_0843.
5) New starting compound: CDP => dCDP. dCDP + Thioredoxin disulfide + H2O <=> Thioredoxin + CDP (R02024, EC 1.17.4.1). Catalysed by ribonucleoside-diphosphate reductase alpha chain: Py04_0515.
6) dCDP => dCTP. ATP + dCDP <=> ADP + dCTP (R02326, EC 2.7.4.6). Catalysed by nucleoside-diphosphate kinase: Py04_0843.
7) New starting compound: UDP => dUDP. dUDP + Thioredoxin disulfide + H2O <=> Thioredoxin + UDP (R02018, EC 1.17.4.1). Catalysed by ribonucleoside-diphosphate reductase alpha chain: Py04_0515.
8) dUDP => dUTP. ATP + dUDP <=> ADP + dUTP (R02331, EC 2.7.4.6). Catalysed by nucleoside-diphosphate kinase: Py04_0843.

[Further reactions]
- Guanosine <=> Guanine. Guanosine + Orthophosphate <=> Guanine + alpha-D-Ribose 1-phosphate (R02147, EC 2.4.2.15). Catalysed by guanosine phosphorylase: Py04_1066.
- D-Ribose 5-phosphate => 5-Phospho-alpha-D-ribose 1-diphosphate. ATP + D-Ribose 5-phosphate <=> AMP + 5-Phospho-alpha-D-ribose 1-diphosphate (R01049, EC 2.7.6.1). Catalysed by ribose-phosphate pyrophosphokinase: Py04_0390.
- dAMP <=> dADP. ATP + dAMP <=> ADP + dADP (R01547, EC 2.7.4.3). Catalysed by adenylate kinase: Py04_1169, Py04_1682; adenylate kinase: Py04_0813.
- AMP => Adenine. AMP + Orthophosphate <=> Adenine + D-Ribose 1,5-bisphosphate (R10836, EC 2.4.2.57). Catalysed by AMP phosphorylase: Py04_1485.
- Carbamoyl phosphate => HCO3- + Ammonia. ATP + Ammonia + HCO3- <=> ADP + Carbamoyl phosphate + H2O (R00150, EC 2.7.2.2). Catalysed by carbamate kinase: Py04_0751.
- ADP => P1,P4-Bis(5'-adenosyl)tetraphosphate. ADP + ATP <=> Orthophosphate + P1,P4-Bis(5'-adenosyl)tetraphosphate (R00126, EC 2.7.7.53). Catalysed by ATP adenylyltransferase: Py04_0129, Py04_0789.
- ATP => ADP. ATP + H2O <=> ADP + Orthophosphate (R00086, EC 3.6.1.15). Catalysed by nucleoside-triphosphatase: Py04_0684.
- ATP => 3',5'-Cyclic AMP. ATP <=> 3',5'-Cyclic AMP + Diphosphate (R00089, EC 4.6.1.1). Catalysed by adenylate cyclase, class 2: Py04_1050, Py04_1745.
- ATP => dATP. ATP + Formate <=> dATP + CO2 + H2O (R11634, EC 1.1.98.6). Catalysed by ribonucleoside-triphosphate reductase (formate): Py04_0081.
- dGTP => dGMP. dGTP + H2O <=> dGMP + Diphosphate (R01855, EC 3.6.1.-). Catalysed by XTP/dITP diphosphohydrolase: Py04_0397.
- N6-Succino-2-amino-2'-deoxyadenylate => dZMP. N6-Succino-2-amino-2'-deoxyadenylate <=> dZMP + Fumarate (R12851, EC 4.3.2.2). Catalysed by adenylosuccinate lyase: Py04_0766.
- dZDP => dZTP. dZDP + ATP <=> dZTP + ADP (R12853, EC 2.7.4.6). Catalysed by nucleoside-diphosphate kinase: Py04_0843.
- GTP => 3',5'-Cyclic GMP. GTP <=> 3',5'-Cyclic GMP + Diphosphate (R00434, EC 4.6.1.1). Catalysed by adenylate cyclase, class 2: Py04_1050, Py04_1745.
- GTP => dGTP. GTP + Formate <=> dGTP + CO2 + H2O (R11633, EC 1.1.98.6). Catalysed by ribonucleoside-triphosphate reductase (formate): Py04_0081.
- IDP <=> ITP. ATP + IDP <=> ADP + ITP (R00722, EC 2.7.4.6). Catalysed by nucleoside-diphosphate kinase: Py04_0843.
- ITP => IMP. ITP + H2O <=> IMP + Diphosphate (R00720, EC 3.6.1.66). Catalysed by XTP/dITP diphosphohydrolase: Py04_0397.
- alpha-D-Ribose 1-phosphate <=> D-Ribose 5-phosphate (R01057, EC 5.4.2.2). Catalysed by phosphomannomutase / phosphoglucomutase: Py04_0858.
- XTP => Xanthosine 5'-phosphate. XTP + H2O <=> Xanthosine 5'-phosphate + Diphosphate (R02720, EC 3.6.1.66). Catalysed by XTP/dITP diphosphohydrolase: Py04_0397.
- dIDP <=> dITP. ATP + dIDP <=> ADP + dITP (R03530, EC 2.7.4.6). Catalysed by nucleoside-diphosphate kinase: Py04_0843.
- dITP => 2'-Deoxyinosine 5'-phosphate. dITP + H2O <=> 2'-Deoxyinosine 5'-phosphate + Diphosphate (R03531, EC 3.6.1.66). Catalysed by XTP/dITP diphosphohydrolase: Py04_0397.
- Sulfate => Adenylyl sulfate. ATP + Sulfate <=> Diphosphate + Adenylyl sulfate (R00529, EC 2.7.7.4). Catalysed by sulfate adenylyltransferase: Py04_0470.
- Adenylyl sulfate => 3'-Phosphoadenylyl sulfate. ATP + Adenylyl sulfate <=> ADP + 3'-Phosphoadenylyl sulfate (R00509, EC 2.7.1.25). Catalysed by adenylylsulfate kinase: Py04_0466, Py04_0494.
- Adenylyl sulfate => P1,P4-Bis(5'-adenosyl)tetraphosphate. Adenylyl sulfate + ATP <=> Sulfate + P1,P4-Bis(5'-adenosyl)tetraphosphate (R01618, EC 2.7.7.53). Catalysed by ATP adenylyltransferase: Py04_0129, Py04_0789.

[Compounds on the reference map, across all species]
ATP; ADP; CO2; Ammonia; AMP; GDP; Glycine; DNA; GTP; RNA; Glyoxylate; 3'-Phosphoadenylyl sulfate; Adenosine 3',5'-bisphosphate; Sulfate; L-Glutamine; ITP; Urea; IDP; D-Ribose 5-phosphate; 5-Phospho-alpha-D-ribose 1-diphosphate; IMP; dATP; GMP; Adenine; Carbamoyl phosphate; dADP; Oxalate; Adenosine; Adenylyl sulfate; Guanine; Hypoxanthine; dGTP; HCO3-; Inosine; ADP-ribose; Deoxyguanosine; dAMP; dGDP; dGMP; Urate; Xanthine; Guanosine; Allantoate; Deoxyadenosine; 3',5'-Cyclic AMP; (S)-Ureidoglycolate; alpha-D-Ribose 1-phosphate; Xanthosine 5'-phosphate; XTP; Oxalureate; 3',5'-Cyclic GMP; Guanosine 3',5'-bis(diphosphate); P1,P4-Bis(5'-adenosyl)tetraphosphate; P1,P4-Bis(5'-guanosyl) tetraphosphate; dIDP; dITP; 3'-AMP; Oxamate; Xanthosine; (S)-Ureidoglycine; (R)(-)-Allantoin; (S)-Allantoin; 2',3'-Cyclic AMP; N-Formiminoglycine; 5-Phosphoribosylamine; Aminoimidazole ribotide; Adenosine tetraphosphate; Inosine 5'-tetraphosphate; N6-(1,2-Dicarboxyethyl)-AMP; 5'-Phosphoribosylglycinamide; 5-Amino-4-imidazolecarboxyamide; 5'-Phosphoribosyl-N-formylglycinamide; P1,P4-Bis(5'-xanthosyl) tetraphosphate; Guanosine 3'-diphosphate 5'-triphosphate; 2-(Formamido)-N1-(5'-phosphoribosyl)acetamidine; 1-(5'-Phosphoribosyl)-5-amino-4-imidazolecarboxamide; 1-(5'-Phosphoribosyl)-5-formamido-4-imidazolecarboxamide; 1-(5-Phospho-D-ribosyl)-5-amino-4-imidazolecarboxylate; 1-(5'-Phosphoribosyl)-5-amino-4-(N-succinocarboxamide)-imidazole; 5-Aminoimidazole; Deoxyinosine; Urate-3-ribonucleoside; 5-Ureido-4-imidazole carboxylate; 5-Amino-4-imidazole carboxylate; Acetyl adenylate; Guanosine 3'-phosphate; 2',3'-Cyclic GMP; Imidazolone; 2'-Deoxyinosine 5'-phosphate; P1,P3-Bis(5'-adenosyl) triphosphate; 5'-Benzoylphosphoadenosine; 5'-Butyrylphosphoinosine; 5-Hydroxyisourate; 5-Hydroxy-2-oxo-4-ureido-2,5-dihydro-1H-imidazole-5-carboxylate; 5-Carboxyamino-1-(5-phospho-D-ribosyl)imidazole; N6-Succino-2-amino-2'-deoxyadenylate; dZMP; dZDP; dZTP; 8-Hydroxyadenine; 2,8-Dihydroxyadenine

[Modules complete in this genome]
- Adenine ribonucleotide biosynthesis, IMP => ADP,ATP (M00049)
- PRPP biosynthesis, ribose-5P => PRPP (M00005)
- Pentose bisphosphate pathway (nucleoside degradation), archaea, nucleoside/NMP => 3-PGA/glycerone phosphate (M00968)

[Related pathways]
- Pentose phosphate pathway; Arginine biosynthesis; Alanine, aspartate and glutamate metabolism; Glycine, serine and threonine metabolism; Histidine metabolism; Glyoxylate and dicarboxylate metabolism; Thiamine metabolism; Riboflavin metabolism; Folate biosynthesis
